Organism: Orrella dioscoreae, genome GCF_900089455.2 (Betaproteobacteria); 40 of 67 orthologous groups of one pathway present.

- DusA, tRNA-dihydrouridine synthase (COG0042; EC 1.3.1.91): ODI_RS05265 (WP_067755285.1, 338 aa), ODI_RS13260 (WP_074046775.1, 343 aa)
  (1) 5,6-dihydrouridine(20) in tRNA + NADP(+) = uridine(20) in tRNA + NADPH + H(+). (2) 5,6-dihydrouridine(20) in tRNA + NAD(+) = uridine(20) in tRNA + NADH + H(+)
- MiaA, tRNA A37 N6-isopentenylltransferase MiaA (COG0324; EC 2.5.1.75): ODI_RS16340 (WP_098021022.1, 314 aa)
  adenosine(37) in tRNA + dimethylallyl diphosphate = N(6)-dimethylallyladenosine(37) in tRNA + diphosphate
- MiaB, tRNA A37 methylthiotransferase MiaB (COG0621; EC 2.8.4.3): ODI_RS02225 (WP_067756272.1, 438 aa), ODI_RS16840 (WP_067755561.1, 476 aa)
  N(6)-dimethylallyladenosine(37) in tRNA + (sulfur carrier)-SH + AH2 + 2 S-adenosyl-L-methionine = 2-methylsulfanyl-N(6)-dimethylallyladenosine(37) in tRNA + (sulfur carrier)-H + 5'-deoxyadenosine + L-methionine + A + S-adenosyl-L-homocysteine + 2 H(+)
- TsaB, tRNA A37 threonylcarbamoyladenosine modification protein TsaB (COG1214): ODI_RS06985 (WP_067758981.1, 429 aa)
- TsaC, tRNA A37 threonylcarbamoyladenosine synthetase subunit TsaC/SUA5/YrdC (COG0009; EC 2.7.7.87): ODI_RS15580 (WP_067753667.1, 209 aa), ODI_RS16580 (WP_067755479.1, 349 aa)
  L-threonine + hydrogencarbonate + ATP = L-threonylcarbamoyladenylate + diphosphate + H2O
- TsaD, tRNA A37 threonylcarbamoyltransferase TsaD (COG0533; EC 2.3.1.234): ODI_RS10545 (WP_067751033.1, 347 aa)
  L-threonylcarbamoyladenylate + adenosine(37) in tRNA = N(6)-L-threonylcarbamoyladenosine(37) in tRNA + AMP + H(+)
- TsaE, tRNA A37 threonylcarbamoyladenosine biosynthesis protein TsaE (COG0802): ODI_RS16325 (WP_074046786.1, 187 aa)
- TcdA, tRNA A37 threonylcarbamoyladenosine dehydratase (COG1179): ODI_RS16490 (WP_067756796.1, 280 aa)
- Bud32, tRNA A37 threonylcarbamoyltransferase component Bud32 (COG3642): ODI_RS08065 (WP_231968217.1, 283 aa)
- TrmB, tRNA G46 N7-methylase TrmB (COG0220; EC 2.1.1.33): ODI_RS05175 (WP_067755331.1, 208 aa), ODI_RS19525 (WP_067754266.1, 259 aa)
  guanosine(46) in tRNA + S-adenosyl-L-methionine = N(7)-methylguanosine(46) in tRNA + S-adenosyl-L-homocysteine
- TrmD, tRNA G37 N-methylase TrmD (COG0336; EC 2.1.1.228): ODI_RS09860 (WP_067760080.1, 263 aa)
  guanosine(37) in tRNA + S-adenosyl-L-methionine = N(1)-methylguanosine(37) in tRNA + S-adenosyl-L-homocysteine + H(+)
- MnmA, tRNA U34 2-thiouridine synthase MnmA/TrmU, contains the PP-loop ATPase domain (COG0482; EC 2.8.1.13): ODI_RS08575 (WP_082985286.1, 397 aa)
  S-sulfanyl-L-cysteinyl-[protein] + uridine(34) in tRNA + AH2 + ATP = 2-thiouridine(34) in tRNA + L-cysteinyl-[protein] + A + AMP + diphosphate + H(+)
- MnmC, tRNA U34 5-methylaminomethyl-2-thiouridine-forming methyltransferase MnmC (COG4121; EC 2.1.1.61): ODI_RS04790 (WP_067749044.1, 622 aa)
  5-aminomethyl-2-thiouridine(34) in tRNA + S-adenosyl-L-methionine = 5-methylaminomethyl-2-thiouridine(34) in tRNA + S-adenosyl-L-homocysteine + H(+)
- MnmE, tRNA U34 5-carboxymethylaminomethyl modifying GTPase MnmE/TrmE (COG0486): ODI_RS00865 (WP_067754995.1, 453 aa), ODI_RS01230 (WP_067753533.1, 480 aa)
- MnmG, tRNA U34 5-carboxymethylaminomethyl modifying enzyme MnmG/GidA (COG0445): ODI_RS00735 (WP_067758455.1, 639 aa)
- PcnB, tRNA nucleotidyltransferase/poly(A) polymerase (COG0617; EC 2.7.7.72): ODI_RS05220 (WP_067755313.1, 453 aa), ODI_RS21425 (WP_067757534.1, 371 aa)
  a tRNA precursor + 2 CTP + ATP = a tRNA with a 3' CCA end + 3 diphosphate
- QueA, S-adenosylmethionine:tRNA-ribosyltransferase-isomerase (queuine synthetase) (COG0809; EC 2.4.99.17): ODI_RS16795 (WP_067755582.1, 360 aa)
  7-aminomethyl-7-carbaguanosine(34) in tRNA + S-adenosyl-L-methionine = epoxyqueuosine(34) in tRNA + adenine + L-methionine + 2 H(+)
- QueC, 7-cyano-7-deazaguanine synthase (queuosine biosynthesis) (COG0603; EC 6.3.4.20): ODI_RS03185 (WP_067755824.1, 241 aa)
  7-carboxy-7-carbaguanine + NH4(+) + 2 ATP = 7-cyano-7-carbaguanine + 2 AMP + 2 diphosphate + 2 H(+)
- QueD, 6-pyruvoyl-tetrahydropterin synthase (COG0720; EC 4.1.2.50): ODI_RS04840 (WP_067749064.1, 156 aa)
  7,8-dihydroneopterin 3'-triphosphate + H2O = 6-carboxy-5,6,7,8-tetrahydropterin + triphosphate + acetaldehyde + 2 H(+)
- QueE, 7-carboxy-7-deazaguanine synthase NrdG/QueE (COG0602; EC:4.3.99.3): ODI_RS04845 (WP_067749066.1, 210 aa)
  6-carboxy-5,6,7,8-tetrahydropterin + H(+) = 7-carboxy-7-carbaguanine + NH4(+)
- QueFC, NADPH-dependent 7-cyano-7-deazaguanine reductase QueF, C-terminal domain (COG0780; EC 1.7.1.13): ODI_RS14095 (WP_082985242.1, 278 aa)
  7-aminomethyl-7-carbaguanine + 2 NADP(+) = 7-cyano-7-carbaguanine + 2 NADPH + 3 H(+)
- SpoU, tRNA G18 (ribose-2'-O)-methylase SpoU (COG0566; EC 2.1.1.34): ODI_RS08795 (WP_067753343.1, 245 aa), ODI_RS11145 (WP_067749457.1, 269 aa)
  guanosine(18) in tRNA + S-adenosyl-L-methionine = 2'-O-methylguanosine(18) in tRNA + S-adenosyl-L-homocysteine + H(+)
- TadA, tRNA(Arg) A34 adenosine deaminase TadA (COG0590; EC 3.5.4.33): ODI_RS10510 (WP_074046774.1, 180 aa)
  adenosine(34) in tRNA + H2O + H(+) = inosine(34) in tRNA + NH4(+)
- RluF, tRNA(Tyr)-35 pseudouridylate synthase RluF (COG1187): ODI_RS07935 (WP_067759557.1, 597 aa), ODI_RS10635 (WP_082985201.1, 295 aa)
- Tgt, Queuine/archaeosine tRNA-ribosyltransferase (COG0343; EC 2.4.2.29): ODI_RS16800 (WP_067755579.1, 378 aa)
  7-aminomethyl-7-carbaguanine + guanosine(34) in tRNA = 7-aminomethyl-7-carbaguanosine(34) in tRNA + guanine
- TilS, tRNA(Ile)-lysidine synthase TilS/MesJ or tRNA-C32 2-thiocytidine synthase TtcA (COG0037; EC 6.3.4.19;EC 2.8.1.-): ODI_RS14245 (WP_067751590.1, 379 aa), ODI_RS15415 (WP_231968070.1, 375 aa), ODI_RS20835 (WP_067757250.1, 303 aa)
  cytidine(34) in tRNA(Ile2) + L-lysine + ATP = lysidine(34) in tRNA(Ile2) + AMP + diphosphate + H(+)
- Trm4, tRNA-C34 or C48 C5-methylase Trm4/Trm9 (COG0144; EC:2.1.1.229;EC 2.1.1.-): ODI_RS02240 (WP_067756280.1, 451 aa), ODI_RS09175 (WP_231968246.1, 492 aa)
  5-(carboxymethyl)uridine(34) in tRNA + S-adenosyl-L-methionine = 5-(2-methoxy-2-oxoethyl)uridine(34) in tRNA + S-adenosyl-L-homocysteine
- Trm7, tRNA-C32/G34 (ribose-2'-O)-methylase Trm7 (COG0293; EC 2.1.1.205): ODI_RS16135 (WP_067752062.1, 212 aa)
  cytidine(32)/guanosine(34) in tRNA + 2 S-adenosyl-L-methionine = 2'-O-methylcytidine(32)/2'-O-methylguanosine(34) in tRNA + 2 S-adenosyl-L-homocysteine + 2 H(+)
- TrmA, tRNA/tmRNA/rRNA uracil-C5-methylase, TrmA/RlmC/RlmD family (COG2265; EC 2.1.1.35;EC 2.1.1.189;EC 2.1.1.190): ODI_RS04020 (WP_082985256.1, 292 aa), ODI_RS10590 (WP_082985202.1, 435 aa)
  uridine(54) in tRNA + S-adenosyl-L-methionine = 5-methyluridine(54) in tRNA + S-adenosyl-L-homocysteine + H(+); uridine(747) in 23S rRNA + S-adenosyl-L-methionine = 5-methyluridine(747) in 23S rRNA + S-adenosyl-L-homocysteine + H(+); uridine(1939) in 23S rRNA + S-adenosyl-L-methionine = 5-methyluridine(1939) in 23S rRNA + S-adenosyl-L-homocysteine + H(+)
- TrmJ, tRNA-C32,U32 (ribose-2'-O)-methylase TrmJ or a related methyltransferase (COG0565; EC 2.1.1.200): ODI_RS15465 (WP_074046809.1, 257 aa)
  (1) cytidine(32) in tRNA + S-adenosyl-L-methionine = 2'-O-methylcytidine(32) in tRNA + S-adenosyl-L-homocysteine + H(+). (2) uridine(32) in tRNA + S-adenosyl-L-methionine = 2'-O-methyluridine(32) in tRNA + S-adenosyl-L-homocysteine + H(+)
- Dcm, tRNA-C38 C5-methylase DNMT2/TRDMT1 (COG0270; EC 2.1.1.204): ODI_RS13850 (WP_231968057.1, 467 aa)
  cytidine(38) in tRNA + S-adenosyl-L-methionine = 5-methylcytidine(38) in tRNA + S-adenosyl-L-homocysteine + H(+)
- CmoB, tRNA-U34 carboxymethyltransferase CmoB (COG0500; EC 2.5.1.-): ODI_RS12540 (WP_067758762.1, 284 aa)
- CmoM, tRNA-U34 5-carboxymethoxyuridine methylase CmoM (COG2227; EC:2.1.1.-): ODI_RS07680 (WP_067759659.1, 239 aa), ODI_RS10700 (WP_067750971.1, 407 aa)
- TapT, tRNA-U47 aminocarboxypropyltransferase TapT (COG1187; EC:2.5.1.25): ODI_RS07935 (WP_067759557.1, 597 aa), ODI_RS10635 (WP_082985201.1, 295 aa)
  a uridine in tRNA + S-adenosyl-L-methionine = a 3-[(3S)-3-amino-3-carboxypropyl]uridine in tRNA + S-methyl-5'-thioadenosine + H(+)
- TrmL, tRNA(Leu) C34 or U34 (ribose-2'-O)-methylase TrmL, contains SPOUT domain (COG0219; EC 2.1.1.207): ODI_RS02290 (WP_067756310.1, 156 aa)
  (1) cytidine(34) in tRNA + S-adenosyl-L-methionine = 2'-O-methylcytidine(34) in tRNA + S-adenosyl-L-homocysteine + H(+). (2) 5-carboxymethylaminomethyluridine(34) in tRNA(Leu) + S-adenosyl-L-methionine = 5-carboxymethylaminomethyl-2'-O-methyluridine(34) in tRNA(Leu) + S-adenosyl-L-homocysteine + H(+)
- TrmN6, tRNA1(Val) A37 N6-methylase TrmN6 (COG4123; EC 2.1.1.223): ODI_RS17905 (WP_067748700.1, 200 aa)
  adenosine(37) in tRNA1(Val) + S-adenosyl-L-methionine = N(6)-methyladenosine(37) in tRNA1(Val) + S-adenosyl-L-homocysteine + H(+)
- TrmO, tRNA (Thr-GGU) A37 N6-methylase (COG1720; EC 2.1.1.-): ODI_RS15040 (WP_067752472.1, 166 aa)
- Trm14, tRNA-G6 N2-methylase Trm14 (COG0116; EC 2.1.1.256): ODI_RS07505 (WP_067759749.1, 541 aa)
  guanosine(6) in tRNA + S-adenosyl-L-methionine = N(2)-methylguanosine(6) in tRNA + S-adenosyl-L-homocysteine + H(+)
- TruA, tRNA-U38,U39,U40 pseudouridine synthase TruA (COG0101; EC 5.4.99.12): ODI_RS13015 (WP_067758533.1, 263 aa)
  uridine(38/39/40) in tRNA = pseudouridine(38/39/40) in tRNA
- TruB, tRNA-U55 pseudouridine synthase TruB (COG0130; EC 5.4.99.25): ODI_RS07960 (WP_067759546.1, 248 aa)
  uridine(55) in tRNA = pseudouridine(55) in tRNA
Not found in this genome: MiaE (COG4445), Pcc1 (COG2892), Trm11 (COG1041), QueG (COG1600), CCA1 (COG1746), Cgi121 (COG1617), Gcd14 (COG2519), Pus10 (COG1258), SEN2 (COG1676), SelU (COG2603), Tan1 (COG1818), Thg1 (COG4021), TiaS (COG1571), TmcA (COG1444), TmcAL (COG1323), Trl1 (COG5324), Trm5 (COG2520), TrmFO (COG1206), TrmK (COG2384), TrmR (COG4122), TrmY (COG1901), Trm1 (COG1867), Trm10 (COG2419), TruD (COG0585), Tyw1 (COG0731), Tyw3 (COG1590),  (COG2117)

Pathway or system: tRNA modification.
